Protoporphyrin-IX biosynthesis in Tenacibaculum maritimum NCIMB 2154

Class: Porphyrin-containing compound metabolism. Proteins placed by automatic annotation (unreviewed entries).

Sub-pathway: 5-aminolevulinate from L-glutamyl-tRNA(Glu)
Step 1 of 2: glutamyl-tRNA reductase (EC 1.2.1.70). Genes: hemA (MARIT_2118, A0A2H1EB68)
  (S)-4-amino-5-oxopentanoate + tRNA(Glu) + NADP(+) = L-glutamyl-tRNA(Glu) + NADPH + H(+) [RHEA:12344]
Step 2 of 2: glutamate-1-semialdehyde 2,1-aminomutase (EC 5.4.3.8). Genes: hemL (MARIT_2115, A0A2H1EBT6)
  (S)-4-amino-5-oxopentanoate = 5-aminolevulinate [RHEA:14265]

Sub-pathway: coproporphyrinogen-III from 5-aminolevulinate
Step 1 of 4: porphobilinogen synthase (EC 4.2.1.24). Genes: hemB (MARIT_2116, A0A2H1EB98)
  2 5-aminolevulinate = porphobilinogen + 2 H2O + H(+) [RHEA:24064]
Step 4 of 4: uroporphyrinogen decarboxylase (EC 4.1.1.37). Genes: hemE (MARIT_2114, A0A2H1EAU4)
  uroporphyrinogen III + 4 H(+) = coproporphyrinogen III + 4 CO2 [RHEA:19865]

Sub-pathway: protoporphyrinogen-IX from coproporphyrinogen-III (AdoMet route)
Step 1 of 1: coproporphyrinogen dehydrogenase (EC 1.3.98.3). Genes: hemN (MARIT_0569, A0A2H1E6Q9)
  coproporphyrinogen III + 2 S-adenosyl-L-methionine = protoporphyrinogen IX + 2 5'-deoxyadenosine + 2 L-methionine + 2 CO2 [RHEA:15425]

Sub-pathway: protoporphyrin-IX from protoporphyrinogen-IX
Step 1 of 1. Genes: MARIT_2122 (A0A2H1EC25)
  protoporphyrinogen IX + 3 A = protoporphyrin IX + 3 AH2 [RHEA:62000]
